Carbon fixation in photosynthetic organisms - Oecophyllibacter saccharovorans
KEGG pathway neh00710
Organism: Oecophyllibacter saccharovorans (Prokaryotes > Bacteria > Alphaproteobacteria > Oecophyllibacter)
Derived from the reference map by orthology, which does not show that the pathway is active here.
Only part of this genome's gene assignments is listed here.
Class: Metabolism > Energy metabolism

Reductive pentose phosphate cycle (Calvin cycle) (module M00165, partly present):
1. CO2 + D-Ribulose 1,5-bisphosphate => 3-Phospho-D-glycerate. Reaction R00024.
2. 3-Phospho-D-glycerate => 3-Phospho-D-glyceroyl phosphate. ATP + 3-Phospho-D-glycerate <=> ADP + 3-Phospho-D-glyceroyl phosphate (R01512, EC 2.7.2.3). Catalysed by phosphoglycerate kinase: E3E11_05715.
3. 3-Phospho-D-glyceroyl phosphate => D-Glyceraldehyde 3-phosphate. D-Glyceraldehyde 3-phosphate + Orthophosphate + NAD+ <=> 3-Phospho-D-glyceroyl phosphate + NADH + H+ (R01061, EC 1.2.1.12). Catalysed by glyceraldehyde 3-phosphate dehydrogenase (phosphorylating): gap (E3E11_05710).
4. D-Glyceraldehyde 3-phosphate <=> Glycerone phosphate (R01015, EC 5.3.1.1). Catalysed by triosephosphate isomerase (TIM): tpiA (E3E11_07865).
5. D-Glyceraldehyde 3-phosphate + Glycerone phosphate => D-Fructose 1,6-bisphosphate. D-Fructose 1,6-bisphosphate <=> Glycerone phosphate + D-Glyceraldehyde 3-phosphate (R01068, EC 4.1.2.13). Catalysed by fructose-bisphosphate aldolase, class II: fbaA (E3E11_04865).
6. D-Fructose 1,6-bisphosphate => D-Fructose 6-phosphate. D-Fructose 1,6-bisphosphate + H2O <=> D-Fructose 6-phosphate + Orthophosphate (R00762, EC 3.1.3.11). Catalysed by fructose-1,6-bisphosphatase II / sedoheptulose-1,7-bisphosphatase: glpX (E3E11_03130).
7. D-Fructose 6-phosphate + D-Glyceraldehyde 3-phosphate <=> D-Erythrose 4-phosphate + D-Xylulose 5-phosphate (R01067, EC 2.2.1.1). Catalysed by transketolase: tkt (E3E11_06415).
8. D-Erythrose 4-phosphate + Glycerone phosphate => Sedoheptulose 1,7-bisphosphate. Sedoheptulose 1,7-bisphosphate <=> Glycerone phosphate + D-Erythrose 4-phosphate (R01829, EC 4.1.2.13). Catalysed by fructose-bisphosphate aldolase, class II: fbaA.
9. From the product of step 7: D-Erythrose 4-phosphate + D-Fructose 6-phosphate => Sedoheptulose 7-phosphate + D-Glyceraldehyde 3-phosphate. Sedoheptulose 7-phosphate + D-Glyceraldehyde 3-phosphate <=> D-Erythrose 4-phosphate + D-Fructose 6-phosphate (R08575, EC 2.2.1.2). Catalysed by transaldolase / glucose-6-phosphate isomerase: E3E11_06420.
10. From the product of step 8: Sedoheptulose 1,7-bisphosphate => Sedoheptulose 7-phosphate. Sedoheptulose 1,7-bisphosphate + H2O <=> Sedoheptulose 7-phosphate + Orthophosphate (R01845, EC 3.1.3.11, 3.1.3.37). Catalysed by fructose-1,6-bisphosphatase II / sedoheptulose-1,7-bisphosphatase: glpX.
11. Sedoheptulose 7-phosphate + D-Glyceraldehyde 3-phosphate <=> D-Ribose 5-phosphate + D-Xylulose 5-phosphate (R01641, EC 2.2.1.1). Catalysed by transketolase: tkt.
12. D-Ribose 5-phosphate <=> D-Ribulose 5-phosphate (R01056, EC 5.3.1.6). Catalysed by ribose 5-phosphate isomerase A: rpiA (E3E11_06445).
13. From the product of step 11: D-Xylulose 5-phosphate => D-Ribulose 5-phosphate. D-Ribulose 5-phosphate <=> D-Xylulose 5-phosphate (R01529, EC 5.1.3.1). Catalysed by ribulose-phosphate 3-epimerase: rpe (E3E11_04535).
14. D-Ribulose 5-phosphate => D-Ribulose 1,5-bisphosphate. Reaction R01523.

Further reactions:
Phosphoenolpyruvate => Oxaloacetate. Orthophosphate + Oxaloacetate <=> H2O + Phosphoenolpyruvate + CO2 (R00345, EC 4.1.1.31). Catalysed by phosphoenolpyruvate carboxylase: E3E11_00765.
